LPS O-antigen biosynthesis in Erwinia tasmaniensis Et1/99

Class: Bacterial outer membrane biogenesis. Proteins placed by automatic annotation (unreviewed entries).

Member: UDP-N-acetylglucosamine--undecaprenyl-phosphate N-acetylglucosaminephosphotransferase (EC 2.7.8.33). Genes: wecA (ETA_01970, B2VG61)
  di-trans,octa-cis-undecaprenyl phosphate + UDP-N-acetyl-alpha-D-glucosamine = N-acetyl-alpha-D-glucosaminyl-di-trans,octa-cis-undecaprenyl diphosphate + UMP [RHEA:28090]
